Phospholipid metabolism in Melaminivora suipulveris

Class: Lipid metabolism. Proteins placed by automatic annotation (unreviewed entries).

Member: acyl phosphate:glycerol-3-phosphate acyltransferase (EC 2.3.1.275). Genes: plsY (C6568_17750, A0A2R3QGJ1)
  an acyl phosphate + sn-glycerol 3-phosphate = a 1-acyl-sn-glycero-3-phosphate + phosphate [RHEA:34075]
Member: phosphate acyltransferase (EC 2.3.1.274). Genes: plsX (C6568_03190, A0A2R3Q9B6)
  a fatty acyl-[ACP] + phosphate = an acyl phosphate + holo-[ACP] [RHEA:42292]
